Tetrahydrofolate biosynthesis in Kineosphaera limosa NBRC 100340

Class: Cofactor biosynthesis. Proteins placed by automatic annotation (unreviewed entries).

Sub-pathway: 2-amino-4-hydroxy-6-hydroxymethyl-7,8-dihydropteridine diphosphate from 7,8-dihydroneopterin triphosphate
Step 4 of 4: 2-amino-4-hydroxy-6-hydroxymethyldihydropteridine diphosphokinase (EC 2.7.6.3); dihydroneopterin aldolase (EC 4.1.2.25). Genes: sulD (KILIM_093_00060, K6XGM4)
  6-hydroxymethyl-7,8-dihydropterin + ATP = (7,8-dihydropterin-6-yl)methyl diphosphate + AMP + H(+) [RHEA:11412]
  7,8-dihydroneopterin = 6-hydroxymethyl-7,8-dihydropterin + glycolaldehyde [RHEA:10540]

Sub-pathway: 7,8-dihydrofolate from 2-amino-4-hydroxy-6-hydroxymethyl-7,8-dihydropteridine diphosphate and 4-aminobenzoate
Step 1 of 2: dihydropteroate synthase (EC 2.5.1.15). Genes: folP (KILIM_093_00050, K6VP43)
  (7,8-dihydropterin-6-yl)methyl diphosphate + 4-aminobenzoate = 7,8-dihydropteroate + diphosphate [RHEA:19949]

Sub-pathway: 5,6,7,8-tetrahydrofolate from 7,8-dihydrofolate
Step 1 of 1: dihydrofolate reductase (EC 1.5.1.3). Genes: folA (KILIM_004_00570, K6VDJ4)
  (6S)-5,6,7,8-tetrahydrofolate + NADP(+) = 7,8-dihydrofolate + NADPH + H(+) [RHEA:15009]

Not placed at a step:
Other members. Genes: folP (KILIM_069_00240, K6WUE8)
